Organism: Thermochromatium tepidum ATCC 43061. Proteins placed by automatic annotation (unreviewed entries).

Sub-pathway: protoheme from protoporphyrin-IX
Step 1 of 1: protoporphyrin ferrochelatase (EC 4.98.1.1); coproporphyrin ferrochelatase (EC 4.99.1.9). Genes: hemH (E6P07_12205, A0A6I6E737)
  heme b + 2 H(+) = protoporphyrin IX + Fe(2+) [RHEA:22584]
  Fe-coproporphyrin III + 2 H(+) = coproporphyrin III + Fe(2+) [RHEA:49572]

Pathway: protoheme biosynthesis (porphyrin-containing compound metabolism) in Thermochromatium tepidum ATCC 43061.
